Lipopolysaccharide biosynthesis in Azotobacter vinelandii DJ

Class: Bacterial outer membrane biogenesis. Proteins placed by automatic annotation (unreviewed entries).

Member: 3-deoxy-8-phosphooctulonate synthase (EC 2.5.1.55). Genes: kdsA (Avin_24680, C1DIH0)
  D-arabinose 5-phosphate + phosphoenolpyruvate + H2O = 3-deoxy-alpha-D-manno-2-octulosonate-8-phosphate + phosphate [RHEA:14053]
Member: 3-deoxy-manno-octulosonate cytidylyltransferase (EC 2.7.7.38). Genes: kdsB (Avin_14780, C1DR21)
  3-deoxy-alpha-D-manno-oct-2-ulosonate + CTP = CMP-3-deoxy-beta-D-manno-octulosonate + diphosphate [RHEA:23448]
Member: Kdo2-lipid IVA acyltransferase (EC 2.3.1.241). Genes: htrB (Avin_35100, C1DQM3)
  an alpha-Kdo-(2->4)-alpha-Kdo-(2->6)-lipid IVA + a fatty acyl-[ACP] = an alpha-Kdo-(2->4)-alpha-Kdo-(2->6)-(acyl)-lipid IVA + holo-[ACP] [RHEA:69396]
